Organism: Desulfovibrio legallii. Proteins placed by automatic annotation (unreviewed entries).

Sub-pathway: FAD from FMN
Step 1 of 1: FAD synthase (EC 2.7.7.2); riboflavin kinase (EC 2.7.1.26). Genes: SAMN05192586_10882 (A0A1G7ME38), EB812_10485 (A0A6H3F2Z3)
  FMN + ATP + H(+) = FAD + diphosphate [RHEA:17237]
  riboflavin + ATP = FMN + ADP + H(+) [RHEA:14357]

Pathway: FAD biosynthesis (cofactor biosynthesis) in Desulfovibrio legallii.
